Protein modification > phosphorylation > protein aspartate phosphatase superfamily > FCP phosphatase families > subcluster I phosphatase
Saccharum spontaneum, MapMan bin assignment (PLAZA 5.0)

Identifier: 18.4.26.1.7
Parent bin: Protein modification > phosphorylation > protein aspartate phosphatase superfamily > FCP phosphatase families

Genes assigned to this bin (9):
- Sspon.01G0028510-2B
- Sspon.02G0039680-2C
- Sspon.02G0025800-1A
- Sspon.02G0025770-3C
- Sspon.01G0028510-1A
- Sspon.02G0052620-1C
- Sspon.02G0025790-1A
- Sspon.02G0039680-1B
- Sspon.01G0028510-1P
